AGORA2 Bacillus andreraoultii KW 12: Cholesterol metabolism
Organism: Bacillus andreraoultii KW 12
4 reactions and 7 genes.

1. Dimethylallyltranstransferase, EC 2.5.1.1
   Dimethylallyl diphosphate + Isopentenyl diphosphate => Geranyl diphosphate + Diphosphate  (cytosol)
   Genes: unknown genes and BN1078_RS12200 and unknown gene
   Rhea 22411; KEGG R01658; MetaNetX MNXR97512

2. Geranyltranstransferase, EC 2.5.1.10
   Geranyl diphosphate + Isopentenyl diphosphate => Farnesyl diphosphate + Diphosphate  (cytosol)
   Genes: unknown genes and BN1078_RS12200 and unknown gene
   Rhea 19364; KEGG R02003; MetaNetX MNXR99634

3. Farnesyltranstransferase, EC 2.5.1.29
   Farnesyl diphosphate + Isopentenyl diphosphate => 2-trans,6-trans,10-trans-geranylgeranyl diphosphate(3-) + Diphosphate  (cytosol)
   Genes: (BN1078_RS12750 or BN1078_RS15600) or (BN1078_RS15605 or BN1078_RS12740)
   MetaNetX MNXR55435

4. Farnesyltranstransferase (Trans, Trans, Cis-Geranylgeranyl Diphosphate-Generating), EC 2.5.1.-
   Farnesyl diphosphate + Isopentenyl diphosphate => Diphosphate + trans,trans,cis-Geranylgeranyl diphosphate  (cytosol)
   Genes: BN1078_RS13745 or BN1078_RS15975
   MetaNetX MNXR99666